Organism: Lactobacillus helveticus CIRM-BIA 953. Proteins placed by automatic annotation (unreviewed entries).

Member: phosphatidylglycerol--prolipoprotein diacylglyceryl transferase (EC 2.5.1.145). Genes: lgt (LHCIRMBIA953_01125, U4QJW9)
  L-cysteinyl-[prolipoprotein] + a 1,2-diacyl-sn-glycero-3-phospho-(1'-sn-glycerol) = an S-1,2-diacyl-sn-glyceryl-L-cysteinyl-[prolipoprotein] + sn-glycerol 1-phosphate + H(+) [RHEA:56712]

Pathway: lipoprotein biosynthesis (diacylglyceryl transfer) (protein modification) in Lactobacillus helveticus CIRM-BIA 953.
